A KEGG organism pathway
Organism: Methanobacterium congolense (Prokaryotes > Archaea > Methanobacteriota > Methanobacterium)
The steps and any description are KEGG's general ones. This genome's genes are matched to them by orthology.

Reactions
2-Hydroxymuconate <=> gamma-Oxalocrotonate (R03966, EC 5.3.2.6). Catalysed by 4-oxalocrotonate tautomerase: MCBB_1162, MCBB_1276.
2-Carboxy-2,5-dihydro-5-oxofuran-2-acetate <=> 2-Oxo-2,3-dihydrofuran-5-acetate. 2-Carboxy-2,5-dihydro-5-oxofuran-2-acetate <=> 2-Oxo-2,3-dihydrofuran-5-acetate + CO2 (R03470, EC 4.1.1.44). Catalysed by 4-carboxymuconolactone decarboxylase: MCBB_0496, pcaC (MCBB_1127).
Acetoacetyl-CoA => Acetyl-CoA. 2 Acetyl-CoA <=> CoA + Acetoacetyl-CoA (R00238, EC 2.3.1.9). Catalysed by acetyl-CoA C-acetyltransferase: MCBB_0925.

This pathway is Benzoate degradation - Methanobacterium congolense.
KEGG pathway mcub00362
Class: Metabolism > Xenobiotics biodegradation and metabolism
